Beta-carotene biosynthesis in Leptotrombidium deliense

Class: Carotenoid biosynthesis. Proteins placed by automatic annotation (unreviewed entries).

Member: lycopene beta-cyclase (EC 5.5.1.19); 15-cis-phytoene synthase (EC 2.5.1.32). Genes: B4U80_11485 (A0A443S3H4)
  all-trans-lycopene = gamma-carotene [RHEA:32219]
  gamma-carotene = all-trans-beta-carotene [RHEA:32239]
  2 (2E,6E,10E)-geranylgeranyl diphosphate = 15-cis-phytoene + 2 diphosphate [RHEA:34475]
